Biotin biosynthesis in Laceyella sacchari FBKL4.010

Genome GCA_002893785.1 (Bacilli); 7 of 8 orthologous groups present.

- UbiE, Ubiquinone/menaquinone biosynthesis C-methylase UbiE/MenG (COG2226): C1X05_02400 (AUS07785.1, 264 aa), C1X05_03090 (AUS07909.1, 243 aa), C1X05_04440 (AUS08148.1, 260 aa), C1X05_07475 (AUS08698.1, 241 aa)
- CypX, Cytochrome P450 (COG2124; EC 1.14.14.46): C1X05_03715 (AUS08018.1, 406 aa), C1X05_13070 (AUS09663.1, 398 aa)
- BioF, 7-keto-8-aminopelargonate synthetase (COG0156; EC 2.3.1.47): C1X05_04370 (AUS08135.1, 396 aa), C1X05_14240 (AUS09866.1, 394 aa)
- BioA, Adenosylmethionine-8-amino-7-oxononanoate aminotransferase (COG0161; EC 2.6.1.62): C1X05_14255 (AUS10512.1, 455 aa)
- BioD, Dethiobiotin synthetase (COG0132; EC 6.3.3.3): C1X05_14250 (AUS09868.1, 241 aa)
- BioB, Biotin synthase (COG0502; EC 2.8.1.6): C1X05_14245 (AUS09867.1, 326 aa)
- BirA2, Biotin-protein ligase (COG0340; EC 6.3.4.15): C1X05_07645 (AUS08728.1, 328 aa)
Not found in this genome: BioW (COG1424)
